# Enzyme classification > EC_2 transferases > EC_2.1 transferase transferring one-carbon group

Organism: Malus domestica
Source: MapMan bin assignment (PLAZA 5.0)

Genes assigned to this bin (110):
- MD00G1100700
- MD00G1215000
- MD01G1048000
- MD01G1048300
- MD01G1048400
- MD01G1051800
- MD01G1051900
- MD01G1089500
- MD01G1089600
- MD01G1089800
- MD01G1090400
- MD01G1090500
- MD01G1090800
- MD01G1149300
- MD01G1164900
- MD01G1165000
- MD01G1219000
- MD01G1229000
- MD02G1073300
- MD02G1230800
- MD02G1312100
- MD02G1312500
- MD03G1258900
- MD04G1052400
- MD04G1141100
- MD05G1007900
- MD05G1127600
- MD05G1127900
- MD05G1128000
- MD05G1128100
- MD05G1308600
- MD05G1308800
- MD06G1223300
- MD06G1223500
- MD06G1223600
- MD06G1223700
- MD06G1223800
- MD06G1224000
- MD06G1224100
- MD06G1227300
- MD07G1058000
- MD07G1058100
- MD07G1161000
- MD07G1161100
- MD07G1209500
- MD07G1209700
- MD07G1209800
- MD07G1232400
- MD07G1300000
- MD07G1300300
- MD07G1301000
- MD07G1301100
- MD08G1027100
- MD08G1027300
- MD08G1088100
- MD09G1002600
- MD09G1089200
- MD09G1089800
- MD09G1090200
- MD09G1253900
- MD09G1254000
- MD09G1254100
- MD09G1254200
- MD09G1254300
- MD10G1005200
- MD10G1005900
- MD10G1029900
- MD10G1030000
- MD10G1030200
- MD10G1071000
- MD10G1071200
- MD10G1071400
- MD10G1071500
- MD10G1131300
- MD10G1257600
- MD11G1279700
- MD12G1084900
- MD13G1007200
- MD13G1019200
- MD13G1130100
- MD14G1097900
- MD14G1101300
- MD14G1140100
- MD14G1140300
- MD14G1140600
- MD14G1140900
- MD14G1141100
- MD14G1232400
- MD14G1232600
- MD14G1232700
- MD14G1232800
- MD14G1232900
- MD14G1233000
- MD15G1072900
- MD15G1116500
- MD15G1116600
- MD15G1255300
- MD15G1256500
- MD15G1409200
- MD15G1409700
- MD16G1016900
- MD16G1017100
- MD16G1118200
- MD16G1119300
- MD16G1130300
- MD17G1006800
- MD17G1079200
- MD17G1079300
- MD17G1079400
- MD17G1118300

Identifier: 50.2.1
Parent bin: Enzyme classification > EC_2 transferases
